1,4-dihydroxy-2-naphthoate biosynthesis in Actinomadura soli

Class: Quinol/quinone metabolism. Proteins placed by automatic annotation (unreviewed entries).

Sub-pathway: 1,4-dihydroxy-2-naphthoate from chorismate
Step 2 of 7: 2-succinyl-5-enolpyruvyl-6-hydroxy-3-cyclohexene-1-carboxylic-acid synthase (EC 2.2.1.9). Genes: menD (ETD83_40780, A0A5C4IYT0)
  isochorismate + 2-oxoglutarate + H(+) = 5-enolpyruvoyl-6-hydroxy-2-succinyl-cyclohex-3-ene-1-carboxylate + CO2 [RHEA:25593]

Not placed at a step:
Other members. Genes: menC (ETD83_05775, A0A5C4JH69)
